EMBL GEMs Francisella persica ATCC VR 331: genome-scale metabolic model of Francisella persica ATCC VR 331
Built automatically with CarveMe from the RefSeq genome (Machado et al. 2018, PMID 30192979).

The model has 1075 reactions, 861 metabolites and 339 genes. Metabolites by compartment: cytosol 602, periplasm 151, extracellular space 108.
The model file names no subsystems; reactions are grouped by the subsystem or pathway that their identifiers have in BiGG, VMH, KEGG or MetaCyc, so a group may be only a fragment of its pathway.

Subsystems (reactions, genes):
- Cell Envelope Biosynthesis: 118, 28
- Glycerophospholipid metabolism: 116, 12
- Exchange and demand reactions: 107, 0
- Cofactor and Prosthetic Group Biosynthesis: 101, 67
- Transport, Inner Membrane: 90, 21
- Nucleotide Salvage Pathway: 62, 23
- Transport, Outer Membrane Porin: 50, 2
- Alternate Carbon Metabolism: 42, 25
- Transport: 35, 13
- Transport, extracellular: 33, 11
- Murein Recycling: 21, 10
- Purine and Pyrimidine Biosynthesis: 20, 16
- Lipopolysaccharide Biosynthesis / Recycling: 19, 15
- Inorganic Ion Transport and Metabolism: 17, 11
- Glycolysis / Gluconeogenesis: 17, 21
- Transport, Outer Membrane: 15, 4
- Murein Biosynthesis: 12, 4
- Citric Acid Cycle: 11, 15
- Tyrosine, Tryptophan, and Phenylalanine Metabolism: 11, 9
- PHAs Metabolism: 10, 1
- Cysteine Metabolism: 10, 9
- Oxidative Phosphorylation: 10, 12
- Membrane Lipid Metabolism: 9, 9
- Methionine Metabolism: 9, 4
- Arginine and proline metabolism: 7, 6
- Folate Metabolism: 7, 3
- Lysine metabolism: 6, 3
- Fatty Acid Metabolism: 6, 1
- Pentose phosphate pathway: 6, 5
- Glycine and Serine Metabolism: 6, 7
- NAD Metabolism: 6, 4
- Alanine and Aspartate Metabolism: 5, 5
- Reactions with no subsystem: 5, 6
- Glutamate metabolism: 5, 4
- Anaplerotic Reactions: 4, 4
- Pyrimidine metabolism: 3, 2
- Central Metabolism: 3, 2
- Glycine, serine, alanine, and threonine metabolism: 3, 2
- Methylglyoxal Metabolism: 3, 1
- Amino acids and related molecules: 3, 1
- Pyruvate metabolism: 2, 2
- Nucleotides and nucleic acids: 2, 1
- TCA cycle: 2, 1
- Nitrogen metabolism: 2, 1
- Aromatic Compound degradation: 2, 0
- Nucleotides: 2, 1
- Riboflavin metabolism: 2, 2
- Energy Metabolism: 2, 1
- Carbohydrates and related molecules: 2, 0
- Vitamins and Cofactor Biosynthesis: 2, 2
- Biomass and maintenance functions: 2, 3
- Gluconeogenesis: 2, 1
- Respiration: 2, 1
- IMP Biosynthesis: 1, 2
- Purine metabolism: 1, 0
- ARG transport: 1, 0
- Threonine and Lysine Metabolism: 1, 0
- Pyrimidine catabolism: 1, 1
- Putative Transporters: 1, 1
- Glyoxylate and dicarboxylate metabolism: 1, 0
- Glutathione metabolism: 1, 1
- Butanoate metabolism: 1, 1
- Anaplerotic Pathway: 1, 0
- Glycine, serine and threonine metabolism: 1, 0
- ATP-driven transport: 1, 1
- Starch and sucrose metabolism: 1, 1
- Nucleotide Metabolism: 1, 1
- Terpenoid backbone biosynthesis: 1, 1
- Inositol phosphate metabolism: 1, 0
- Other: 1, 0
- Nitrite metabolism: 1, 1
- Folate biosynthesis: 1, 1
- Amino Acid Metabolism: 1, 2
- Histidine metabolism: 1, 1
- Starch metabolism: 1, 1
- Oxidoreduction of electron transfer metabolites: 1, 1
- Sulfur metabolism: 1, 0
- Lipopolysaccharide biosynthesis: 1, 1
- Valine, leucine, and isoleucine metabolism: 1, 1

Biomass reaction Biomass reaction: 0.000215957 10-Formyltetrahydrofolate + 0.497466 L-Alanine + 0.000215957 S-Adenosyl-L-methionine + 0.286451 L-Arginine + 0.233442 L-Asparagine + 0.233442 L-Aspartate + 52.4155 ATP + 0.00504062 Calcium + 0.00504062 Chloride + 0.000557809 Coenzyme A + 9.68419e-05 Co2+ + 0.129292 CTP + 0.000686609 Cu2+ + 0.0886878 L-Cysteine + 0.0253397 DATP + 0.0261638 DCTP + 0.0261638 DGTP + 0.0253397 DTTP + 0.000215957 Flavin adenine dinucleotide oxidized + 0.00650293 Fe2+ + 0.00756142 Fe3+ + 0.254849 L-Glutamine + 0.254849 L-Glutamate + 0.59329 Glycine + 0.208303 GTP + 47.0666 H2O + 0.0917461 L-Histidine + 0.281354 L-Isoleucine + 0.189029 Potassium + 0.436303 L-Leucine + 0.332324 L-Lysine + 0.148832 L-Methionine + 0.00840103 Magnesium + 0.000215957 5,10-Methylenetetrahydrofolate + 0.000669178 Mn2+ + 9.68419e-05 Menaquinol 8 + 0.00177318 Nicotinamide adenine dinucleotide + 0.000432883 Nicotinamide adenine dinucleotide phosphate + 0.179414 L-Phenylalanine + 0.214074 L-Proline + 0.000215957 Pyridoxal 5'-phosphate + 0.000215957 Riboflavin + 0.208977 L-Serine + 0.004201 Sulfate + 0.000215957 5,6,7,8-Tetrahydrofolate + 0.000215957 Thiamine diphosphate + 0.245675 L-Threonine + 0.0550478 L-Tryptophan + 0.133541 L-Tyrosine + 0.0968419 Undecaprenyl-diphospho-N-acetylmuramoyl-(N-acetylglucosamine)-L-ala-D-glu-meso-2,6-diaminopimeloyl-D-ala-D-ala + 0.139553 UTP + 0.409798 L-Valine + 0.000330231 Zinc => 52.2462 ADP + 52.2462 H+ + 52.242 Phosphate + 0.749462 Diphosphate